Inositol phosphate metabolism - Methylobacterium organophilum
KEGG pathway mog00562
Organism: Methylobacterium organophilum (Prokaryotes > Bacteria > Alphaproteobacteria > Methylobacterium)
The steps and any description are KEGG's general ones. This genome's genes are matched to them by orthology.
Class: Metabolism > Carbohydrate metabolism

## Reactions
  1D-myo-Inositol 3-phosphate => myo-Inositol. 1D-myo-Inositol 3-phosphate + H2O <=> myo-Inositol + Orthophosphate (R01187, EC 3.1.3.25). Catalysed by myo-inositol-1(or 4)-monophosphatase: MMB17_00475, MMB17_12405.
  Inositol 1-phosphate => myo-Inositol. Inositol 1-phosphate + H2O <=> myo-Inositol + Orthophosphate (R01185, EC 3.1.3.25). Catalysed by myo-inositol-1(or 4)-monophosphatase: MMB17_00475, MMB17_12405.
  Glycerone phosphate => D-Glyceraldehyde 3-phosphate. D-Glyceraldehyde 3-phosphate <=> Glycerone phosphate (R01015, EC 5.3.1.1). Catalysed by triosephosphate isomerase (TIM): tpiA (MMB17_15765).
  myo-Inositol 4-phosphate => myo-Inositol. myo-Inositol 4-phosphate + H2O <=> myo-Inositol + Orthophosphate (R01186, EC 3.1.3.25). Catalysed by myo-inositol-1(or 4)-monophosphatase: MMB17_00475, MMB17_12405.
  D-Glucose 6-phosphate <=> 1D-myo-Inositol 3-phosphate (R07324, EC 5.5.1.4). Catalysed by myo-inositol-1-phosphate synthase: MMB17_00035, MMB17_14750.
